L-arginine biosynthesis III (via N-acetyl-L-citrulline) in Chlorella ohadii
Subsystem of Chlorella Ohadii GEM (fayazsoleymani/c_ohadii_GEM), a genome-scale metabolic model of Chlorella ohadii. It holds 4 reactions and 4 genes.

1. arginyl-tRNA--protein transferase (RXN-17889), EC 2.3.2.8
   Charged-ARG-tRNAs + Proteins-With-N-Terminal-Asp -> ARG-tRNAs + L-arginyl-L-aspartyl-Peptides + H+  (cytoplasm)
   Genes: KAI7844474.1

2. 5'-GMP-nucleotidase;guanosine-5'-phosphate phosphohydrolase;GMP 5'-nucleotidase (RXN-7609), EC 3.1.3.5
   H2O + GMP -> guanosine + phosphate  (cytoplasm)
   Genes: KAI7836112.1 or KAI7837934.1

3. 2-iminopropanoate aminohydrolase (R11099)
   2-iminopropanoate + H2O -> ammonia + pyruvate  (cytoplasm)
   Genes: KAI7845641.1 Closed in the default model.

4. tRXN_Reduced-ferredoxins_cy_en
   Reduced-ferredoxins [cytoplasm] -> Reduced-ferredoxins [endoplasmicReticulum] Closed in the default model.